Isoprenoid biosynthesis in Thiothrix subterranea Ku-5

Genome GCF_016772315.1 (Gammaproteobacteria); 9 of 18 orthologous groups present.

- GlpA, Glycerol-3-phosphate dehydrogenase (COG0578; EC 1.1.5.3): HMY34_RS05365 (WP_202718262.1, 390 aa)
  a quinone + sn-glycerol 3-phosphate = dihydroxyacetone phosphate + a quinol
- GpsA, Glycerol-3-phosphate dehydrogenase (COG0240; EC 1.1.1.94): HMY34_RS10510 (WP_202715448.1, 335 aa)
  (1) sn-glycerol 3-phosphate + NAD(+) = dihydroxyacetone phosphate + NADH + H(+). (2) sn-glycerol 3-phosphate + NADP(+) = dihydroxyacetone phosphate + NADPH + H(+)
- Idi, Isopentenyldiphosphate isomerase (COG1443; EC 5.3.3.2): HMY34_RS00585 (WP_202717235.1, 290 aa), HMY34_RS07310 (WP_202718600.1, 196 aa)
  isopentenyl diphosphate = dimethylallyl diphosphate
- IspA, Geranylgeranyl pyrophosphate synthase (COG0142; EC 2.5.1.10): HMY34_RS06505 (WP_202718468.1, 297 aa), HMY34_RS10575 (WP_202715461.1, 322 aa)
  isopentenyl diphosphate + (2E)-geranyl diphosphate = (2E,6E)-farnesyl diphosphate + diphosphate
- IspD, 2-C-methyl-D-erythritol 4-phosphate cytidylyltransferase (COG1211; EC 2.7.7.60): HMY34_RS01750 (WP_202717451.1, 237 aa)
  2-C-methyl-D-erythritol 4-phosphate + CTP + H(+) = 4-CDP-2-C-methyl-D-erythritol + diphosphate
- IspE, 4-diphosphocytidyl-2-C-methyl-D-erythritol 2-phosphate synthase (COG1947; EC 2.7.1.148): HMY34_RS15880 (WP_202716417.1, 285 aa)
  4-CDP-2-C-methyl-D-erythritol + ATP = 4-CDP-2-C-methyl-D-erythritol 2-phosphate + ADP + H(+)
- IspF, 2-C-methyl-D-erythritol 2,4-cyclodiphosphate synthase (COG0245; EC 4.6.1.12): HMY34_RS19185 (WP_228287926.1, 160 aa)
  4-CDP-2-C-methyl-D-erythritol 2-phosphate = 2-C-methyl-D-erythritol 2,4-cyclic diphosphate + CMP
- IspG, 4-hydroxy-3-methylbut-2-enyl diphosphate synthase IspG/GcpE (COG0821; EC 1.17.7.1;EC 1.17.7.3): HMY34_RS04535 (WP_202719122.1, 407 aa)
  (2E)-4-hydroxy-3-methylbut-2-enyl diphosphate + 2 oxidized [2Fe-2S]-[ferredoxin] + H2O = 2-C-methyl-D-erythritol 2,4-cyclic diphosphate + 2 reduced [2Fe-2S]-[ferredoxin] + H(+); (2E)-4-hydroxy-3-methylbut-2-enyl diphosphate + oxidized [flavodoxin] + H2O + 2 H(+) = 2-C-methyl-D-erythritol 2,4-cyclic diphosphate + reduced [flavodoxin]
- IspH, 4-Hydroxy-3-methylbut-2-enyl diphosphate reductase IspH (COG0761; EC 1.17.7.4): HMY34_RS09360 (WP_202718973.1, 312 aa)
  (1) isopentenyl diphosphate + 2 oxidized [2Fe-2S]-[ferredoxin] + H2O = (2E)-4-hydroxy-3-methylbut-2-enyl diphosphate + 2 reduced [2Fe-2S]-[ferredoxin] + 2 H(+). (2) dimethylallyl diphosphate + 2 oxidized [2Fe-2S]-[ferredoxin] + H2O = (2E)-4-hydroxy-3-methylbut-2-enyl diphosphate + 2 reduced [2Fe-2S]-[ferredoxin] + 2 H(+)
Not found in this genome: DAK1 (COG2376), GldA (COG0371), PksG (COG3425), HMG1 (COG1257), ERG12 (COG1577), ERG8 (COG3890), MVD1 (COG3407), LldD (COG1304), Dxr (COG0743)
